MapMan bin: Cytoskeleton organisation > actin and tubulin folding > CCT chaperonin folding complex > subunit beta (CCT2)
Species: Setaria italica
Database: MapMan bin assignment (PLAZA 5.0)
Identifier: 20.3.1.2
Parent bin: Cytoskeleton organisation > actin and tubulin folding > CCT chaperonin folding complex

Genes assigned to this bin (1):
- Seita.5G061900
